L-kynurenine degradation in Sphaeroforma arctica JP610

Class: Amino-acid degradation. Proteins placed by automatic annotation (unreviewed entries).

Sub-pathway: L-alanine and anthranilate from L-kynurenine
Step 1 of 1: kynureninase (EC 3.7.1.3). Genes: KYNU (SARC_07149, A0A0L0FWZ9)
  3-hydroxy-L-kynurenine + H2O = 3-hydroxyanthranilate + L-alanine + H(+) [RHEA:25143]
  L-kynurenine + H2O = anthranilate + L-alanine + H(+) [RHEA:16813]
